Archaeosine-tRNA biosynthesis in Natrarchaeobius halalkaliphilus

Class: tRNA modification. Proteins placed by automatic annotation (unreviewed entries).

Member: tRNA-guanine(15) transglycosylase (EC 2.4.2.48). Genes: tgtA (EA462_10480, A0A3N6M172)
  guanosine(15) in tRNA + 7-cyano-7-carbaguanine = 7-cyano-7-carbaguanosine(15) in tRNA + guanine [RHEA:43164]
Other members. Genes: EA462_10500 (A0A3N6LPM3)
